L-threonine biosynthesis in Leptobacterium flavescens

Class: Amino-acid biosynthesis. Proteins placed by automatic annotation (unreviewed entries).

Sub-pathway: L-threonine from L-aspartate
Step 1 of 5: aspartate kinase (EC 2.7.2.4). Genes: GWK08_05730 (A0A6P0UM54)
  L-aspartate + ATP = 4-phospho-L-aspartate + ADP [RHEA:23776]
Step 1 of 5: aspartate kinase (EC 2.7.2.4); homoserine dehydrogenase (EC 1.1.1.3). Genes: thrA (GWK08_00430, A0A6P0UGY0), thrA (GWK08_03685, A0A6P0UKX2)
  L-aspartate + ATP = 4-phospho-L-aspartate + ADP [RHEA:23776]
  L-homoserine + NAD(+) = L-aspartate 4-semialdehyde + NADH + H(+) [RHEA:15757]
  L-homoserine + NADP(+) = L-aspartate 4-semialdehyde + NADPH + H(+) [RHEA:15761]
Step 2 of 5: aspartate-semialdehyde dehydrogenase (EC 1.2.1.11). Genes: asd (GWK08_12525, A0A6P0UP95)
  L-aspartate 4-semialdehyde + phosphate + NADP(+) = 4-phospho-L-aspartate + NADPH + H(+) [RHEA:24284]
Step 4 of 5: homoserine kinase (EC 2.7.1.39). Genes: thrB (GWK08_00435, A0A6P0ULG0)
  L-homoserine + ATP = O-phospho-L-homoserine + ADP + H(+) [RHEA:13985]
Step 5 of 5: threonine synthase (EC 4.2.3.1). Genes: thrC (GWK08_00440, A0A6P0UF45), GWK08_17335 (A0A6P0UWV8)
  O-phospho-L-homoserine + H2O = L-threonine + phosphate [RHEA:10840]
